Phosphatidylglycerol biosynthesis in Yoonia maricola

Class: Phospholipid metabolism. Proteins placed by automatic annotation (unreviewed entries).

Sub-pathway: phosphatidylglycerol from CDP-diacylglycerol
Step 2 of 2: phosphatidylglycerophosphatase (EC 3.1.3.27). Genes: BC777_0769 (A0A2M8WLX9)
  a 1,2-diacyl-sn-glycero-3-phospho-(1'-sn-glycero-3'-phosphate) + H2O = a 1,2-diacyl-sn-glycero-3-phospho-(1'-sn-glycerol) + phosphate [RHEA:33751]
